Amino acid metabolism > degradation > arginine > urease accessory protein activities > urease accessory protein (ureF)
Cardamine hirsuta, MapMan bin assignment (PLAZA 5.0)

Identifier: 4.2.1.3.2
Parent bin: Amino acid metabolism > degradation > arginine > urease accessory protein activities

Genes assigned to this bin (1):
- CARHR022120
